Organism: Arabidopsis thaliana
Source: MapMan bin assignment (MapMan store resource 532)

Genes assigned to this bin (2):
- SMO2-1 (sterol 4-alpha-methyl-oxidase 2-1)
- SMO2-2 (sterol 4-alpha-methyl-oxidase 2-2)

MapMan bin: Lipid metabolism > phytosterol metabolism > phytosterol C4-demethylation complex > methylsterol monooxygenase component SMO2
Identifier: 5.5.2.2
Parent bin: Lipid metabolism > phytosterol metabolism > phytosterol C4-demethylation complex
